One subsystem of EMBL GEMs Fontibacillus panacisegetis DSM 28129, a genome-scale metabolic model of Fontibacillus panacisegetis DSM 28129: 27 reactions and 23 genes.
The model file names no subsystems; reactions are grouped by the subsystem or pathway that their identifiers have in BiGG, VMH, KEGG or MetaCyc, so a group may be only a fragment of its pathway.

1. 4 aminobutyrate reversible transport in via proton symport
   4-Aminobutanoate [extracellular space] + H+ [extracellular space] <-> 4-Aminobutanoate [cytosol] + H+ [cytosol]
   Genes: WP_091231644.1

2. Acetaldehyde reversible transport
   Acetaldehyde [extracellular space] <-> Acetaldehyde [cytosol]
   Genes: none (spontaneous)

3. D arabinose reversible transport
   D Arabinose [extracellular space] <-> D Arabinose [cytosol]

4. L arganine reversible transport via proton symport
   L-Arginine [extracellular space] + H+ [extracellular space] -> L-Arginine [cytosol] + H+ [cytosol]
   Genes: WP_091225809.1 or WP_091231644.1

5. Benzoate transport (diffusion)
   Benzoate [extracellular space] <-> Benzoate [cytosol]
   Genes: none (spontaneous)

6. Lysine/Cadaverine antiporter
   1,5-Diaminopentane [cytosol] + H+ [extracellular space] + L-Lysine [extracellular space] -> H+ [cytosol] + L-Lysine [cytosol] + 1,5-Diaminopentane [extracellular space]

7. Citrate transport via succinate antiport
   Succinate [cytosol] + Citrate [extracellular space] -> Citrate [cytosol] + Succinate [extracellular space]

8. CO2 transporter via diffusion
   CO2 [extracellular space] <-> CO2 [cytosol]
   Genes: none (spontaneous)

9. Deoxyribose transport via ABC system
   ATP [cytosol] + H2O [cytosol] + Deoxyribose [extracellular space] -> ADP [cytosol] + H+ [cytosol] + Phosphate [cytosol] + Deoxyribose [cytosol]

10. Ethanolamine transport via diffusion  extracellular
   Ethanolamine [extracellular space] <-> Ethanolamine [cytosol]

11. Glycine reversible transport via proton symport
   Glycine [extracellular space] + H+ [extracellular space] <-> Glycine [cytosol] + H+ [cytosol]
   Genes: WP_091229857.1

12. Guanine reversible transport via proton symport
   Guanine [extracellular space] + H+ [extracellular space] -> Guanine [cytosol] + H+ [cytosol]
   Genes: WP_091233307.1

13. H2O transport via diffusion
   H2O [extracellular space] <-> H2O [cytosol]
   Genes: none (spontaneous)

14. H2St
   Hydrogen sulfide [extracellular space] <-> Hydrogen sulfide [cytosol]
   Genes: none (spontaneous)

15. Hypoxanthine reversible transport via proton symport
   H+ [extracellular space] + Hypoxanthine [extracellular space] -> H+ [cytosol] + Hypoxanthine [cytosol]
   Genes: WP_091233307.1

16. Potassium reversible transport  via proton symport
   H+ [extracellular space] + Potassium [extracellular space] -> H+ [cytosol] + Potassium [cytosol]
   Genes: WP_091228099.1 or (WP_091227976.1 and WP_091228214.1)

17. L lysine reversible transport via proton symport
   H+ [extracellular space] + L-Lysine [extracellular space] -> H+ [cytosol] + L-Lysine [cytosol]
   Genes: WP_091227356.1

18. Melibiose transport in via symport
   H+ [extracellular space] + Melibiose [extracellular space] -> H+ [cytosol] + Melibiose [cytosol]
   Genes: WP_091226874.1

19. Sodium proton antiporter  HNA is 11
   Sodium [cytosol] + H+ [extracellular space] -> H+ [cytosol] + Sodium [extracellular space]
   Genes: WP_091227975.1 or WP_091232687.1 or WP_091235574.1 or WP_091235575.1 or WP_091235577.1 or WP_091235579.1 or WP_091235582.1 or WP_091235584.1 or WP_091235612.1

20. Ammonia reversible transport
   Ammonium [extracellular space] <-> Ammonium [cytosol]
   Genes: WP_091231065.1 (can also be spontaneous)

21. NO transport (diffusion)
   Nitric oxide [extracellular space] <-> Nitric oxide [cytosol]

22. O2 transport  diffusion
   O2 [extracellular space] <-> O2 [cytosol]
   Genes: none (spontaneous)

23. Phosphate reversible transport via symport
   H+ [extracellular space] + Phosphate [extracellular space] <-> H+ [cytosol] + Phosphate [cytosol]
   Genes: WP_091230232.1

24. L proline reversible transport via proton symport
   H+ [extracellular space] + L-Proline [extracellular space] <-> H+ [cytosol] + L-Proline [cytosol]
   Genes: WP_091225881.1

25. SO4t4 2
   2 Sodium [extracellular space] + Sulfate [extracellular space] -> 2 Sodium [cytosol] + Sulfate [cytosol]
   Genes: WP_091228131.1

26. Spermidine transport out via proton antiport
   Spermidine [cytosol] + H+ [extracellular space] -> H+ [cytosol] + Spermidine [extracellular space]
   Genes: WP_091234170.1

27. Thiamine transport in via proton symport
   H+ [extracellular space] + Thiamin [extracellular space] -> H+ [cytosol] + Thiamin [cytosol]

Genes: WP_091231644.1, WP_091225809.1, WP_091229857.1, WP_091233307.1, WP_091228099.1, WP_091227976.1, WP_091228214.1, WP_091227356.1, WP_091226874.1, WP_091227975.1, WP_091232687.1, WP_091235574.1, WP_091235575.1, WP_091235577.1, WP_091235579.1, WP_091235582.1, WP_091235584.1, WP_091235612.1, WP_091231065.1, WP_091230232.1, WP_091225881.1, WP_091228131.1, WP_091234170.1

Subsystem: Transport, extracellular